Threonine Biosynthesis (SMP0396473)

Organism: Bacteroides clarus YIT 12056
Category: Metabolite Pathway / Metabolic
Propagated by homology from SMP0000837

Description
The biosynthesis of threonine starts with oxalacetic acid interacting with an L-glutamic acid through an aspartate aminotransferase resulting in a oxoglutaric acid and an L-aspartic acid. The latter compound is then phosphorylated by an ATP driven Aspartate kinase resulting in an a release of an ADP and an L-aspartyl-4-phosphate. L-aspartyl-4-phosphate then interacts with a hydrogen ion through an NADPH driven aspartate semialdehyde dehydrogenase resulting in the release of a phosphate, an NADP and a L-aspartate-semialdehyde. The latter compound interacts with a hydrogen ion through a NADPH driven aspartate kinase / homoserine dehydrogenase resulting in the release of an NADP and a L-homoserine. L-homoserine is phosphorylated through an ATP driven homoserine kinase resulting in the release of an ADP, a hydrogen ion and a O-phosphohomoserine. O-phosphohomoserine then interacts with a water molecule and threonine synthase resulting in the release of a phosphate and an L-threonine.

Compounds and other labels in the diagram
a [protein]-(L-serine/L-threonine) ; a [protein]-(L-serine/L-threonine) phosphate; Acetyl-CoA; Aminomalonic acid; Calcium; Glycine; L-2-Amino-3-oxobutanoic acid; L-Aspartate-semialdehyde; L-Aspartic acid; L-Aspartyl-4-phosphate; L-Glutamic acid; L-Homoserine; L-Threonine; NADH; NAD  H+; NADP; NADPH; O-Phosphohomoserine; Oxalacetic acid; Oxoglutaric acid; Protein; Pyridoxal 5'-phosphate; Zinc (II) ion

Reactions among these elements
1. NADPH + L-Aspartate-semialdehyde + Hydrogen Ion => L-Homoserine + NADP; catalysed by Homoserine dehydrogenase
2. L-Aspartate-semialdehyde + Phosphate + NADP <= L-Aspartyl-4-phosphate + NADPH + Hydrogen Ion; catalysed by Aspartate-semialdehyde dehydrogenase
3. O-Phosphohomoserine + Water => Phosphate + L-Threonine; catalysed by threonine synthase